Wood Ljungadhl Pathway in Thermodesulfovibrio thiophilus DSM 17215
Subsystem of EMBL GEMs Thermodesulfovibrio thiophilus DSM 17215, a genome-scale metabolic model of Thermodesulfovibrio thiophilus DSM 17215. It holds 4 reactions and 4 genes.
The model file names no subsystems; reactions are grouped by the subsystem or pathway that their identifiers have in BiGG, VMH, KEGG or MetaCyc, so a group may be only a fragment of its pathway.

- CO2 + CoA + H+ + Ferredoxin (reduced form 4:2) + Methylcorrinoid iron sulfur protein => Acetyl-CoA + H2O + Ferredoxin (oxidized form 4:2) + Corrinoid Iron sulfur protein in the cytosol. CODH/Acetyl-CoA synthase (Wood-Ljundahl), no gene assigned.
- 5-Methyltetrahydrofolate + Corrinoid Iron sulfur protein <=> 5,6,7,8-Tetrahydrofolate + Methylcorrinoid iron sulfur protein in the cytosol. Methyltetrahydrofolate:corrinoid/iron-sulfur protein methyltransferase (MeTr), encoded by WP_028844471.1.
- H+ + 5,10-Methylenetetrahydrofolate + 2 NADH + Ferredoxin (oxidized form 4:2) <=> 5-Methyltetrahydrofolate + 2 NAD+ + Ferredoxin (reduced form 4:2) in the cytosol. 5,10-methylenetetrahydrofolate reductase (Ferredoxin) Electron bifurcating, encoded by WP_028844498.1 and WP_083962571.1.
- CO2 + H+ + Ferredoxin (reduced form 4:2) => Formate + Ferredoxin (oxidized form 4:2) in the cytosol. Formate Dehydrogenase(Ferredoxin dependent), encoded by WP_028844783.1.